MapMan bin: Protein modification > phosphorylation > TKL protein kinase superfamily > G-Lectin protein kinase families > protein kinase (SD-2)
Species: Dioscorea dumetorum
Database: MapMan bin assignment (PLAZA 5.0)
Identifier: 18.4.1.24.2
Parent bin: Protein modification > phosphorylation > TKL protein kinase superfamily > G-Lectin protein kinase families

Genes assigned to this bin (35):
- DDU059G0179
- DDU059G0427
- DDU152G0020
- DDU152G0029
- DDU152G0042
- DDU188G0021
- DDU210G0005
- DDU212G0018
- DDU231G0015
- DDU256G0022
- DDU307G0005
- DDU314G0009
- DDU314G0446
- DDU509G0017
- DDU509G0123
- DDU521G0192
- DDU521G0222
- DDU521G0375
- DDU550G0784
- DDU556G1142
- DDU559G0034
- DDU613G0087
- DDU630G0005
- DDU630G0010
- DDU630G0012
- DDU631G0001
- DDU633G0003
- DDU693G0077
- DDU693G0347
- DDU693G0579
- DDU693G0584
- DDU693G0775
- DDU693G0814
- DDU739G0009
- DDU743G0074
